EMBL GEMs Halomonas subterranea CGMCC 1 6495: Tyrosine metabolism
Organism: Halomonas subterranea CGMCC 1 6495
3 reactions and 2 genes.
The model file names no subsystems; reactions are grouped by the subsystem or pathway that their identifiers have in BiGG, VMH, KEGG or MetaCyc, so a group may be only a fragment of its pathway.

- H2O + NAD+ + 2-Hydroxy-5-carboxymethylmuconate-Semialdehyde => 2 H+ + NADH + 5-Carboxymethyl-2-hydroxymuconate in the cytosol. 4 carboxy 2 hydroxymuconate 6 semialdehyde dehydrogenase (EC 1.2.1.60), no gene assigned.
- 2-Hydroxyhepta-2-4-dienedioate <=> 2-Oxohept-3-ene-1,7-dioate in the cytosol. 2-hydroxyhepta-2,4-diene-1,7-dioate isomerase, encoded by WP_092825513.1 or WP_092827751.1.
- H2O + 2-Oxohept-3-ene-1,7-dioate => 2,4-Dihydroxyhept-2-enedioate in the cytosol. 2-oxo-hept-3-ene-1,7-dioate hydratase (EC 4.2.1.-), no gene assigned.